KDO(2)-lipid A biosynthesis in Alkalispirillum mobile

Class: Glycolipid biosynthesis. Proteins placed by automatic annotation (unreviewed entries).

Sub-pathway: KDO(2)-lipid A from CMP-3-deoxy-D-manno-octulosonate and lipid IV(A)
Step 3 of 4: Kdo2-lipid IVA acyltransferase (EC 2.3.1.241). Genes: lpxL (DFR31_2463, A0A498BT45)
  an alpha-Kdo-(2->4)-alpha-Kdo-(2->6)-lipid IVA + a fatty acyl-[ACP] = an alpha-Kdo-(2->4)-alpha-Kdo-(2->6)-(acyl)-lipid IVA + holo-[ACP] [RHEA:69396]

Not placed at a step:
Other members. Genes: acpP (DFR31_0269, A0A498C556)
